Acetoin degradation in Thiemannella venezuelensis

Class: Ketone degradation. Proteins placed by automatic annotation (unreviewed entries).

Other members. Genes: FHS22_000416 (A0A841CYI7)
